superpathway of purine nucleotides de novo biosynthesis I

Organism: Panicum hallii
Source: PhalliiCyc enzyme list, placed on PMN pathways by enzyme name (computationally predicted pathway/genome database)

Identifier: PWY-841
Synonyms: purine biosynthesis 2
Pathway class: Purine Nucleotide De Novo Biosynthesis
Sub-pathways: guanosine deoxyribonucleotides de novo biosynthesis I; guanosine ribonucleotides de novo biosynthesis; adenosine ribonucleotides de novo biosynthesis; inosine-5'-phosphate biosynthesis II; 5-aminoimidazole ribonucleotide biosynthesis I
Linked pathways: glycine -> glycine biosynthesis I
Evidence in the reference record: computational

Summary (from the reference record of this pathway):
Purine nucleotides participate in many aspects of cellular metabolism including the structure of DNA and RNA, serving as enzyme cofactors, functioning in cellular signaling, acting as phosphate group donors, and generating cellular energy. Maintenance of the proper balance of intracellular pools of these nucleotides is critical to normal function. This occurs through a combination of de novo biosynthesis and salvage pathways for pre-existing purine bases, nucleosides and nucleotides. The de novo biosynthetic pathway for purine nucleotides is highly conserved among organisms, but its regulation and the organization of the genes encoding the enzymes vary. This fourteen step pathway contains ten steps that branch at IMP to form AMP and GMP, each in two steps. Regulation of the pathway has been well studied in microbes such as Escherichia coli, Bacillus subtilis and Saccharomyces cerevisiae, but little is known about its regulation in higher eukaryotes (metazoa and plants [PMID 8938402]). The pathway appears to vary in archaea [PMID 9150241]. Some organisms, such as the mycoplasmas, do not biosynthesize purine and pyrimidine bases de novo and must rely on salvage pathways [PMID 11737647]. In Saccharomyces cerevisiae regulation of the pathway occurs at both the enzyme level as shown in this pathway, and at the genetic level. For example, at the genetic level positive-acting regulatory proteins Bas1 and Pho2 and biosynthetic intermediates 5'-phosphoribosyl-4-(N-succinocarboxamide)-5-aminoimidazole and/or 5-amino-1-(5-phospho-D-ribosyl)imidazole-4-carboxamide are required to derepress ADE gene expression. Reviewed in [PMID 17052198] and [PMID 1574589].

Reactions in order:
[5-aminoimidazole ribonucleotide biosynthesis I]
1. 5-phospho-α-D-ribose 1-diphosphate + L-glutamine + H2O => 5-phospho-β-D-ribosylamine + diphosphate + L-glutamate (EC 2.4.2.14; PRPPAMIDOTRANS-RXN)
   enzyme: amidophosphoribosyltransferase, encoded by Pahal.5G073700, Pahal.3G269900
2. 5-phospho-β-D-ribosylamine + ATP + glycine => H+ + ADP + phosphate + N1-(5-phospho-β-D-ribosyl)glycinamide (EC 6.3.4.13; GLYRIBONUCSYN-RXN)
   no enzyme is linked to this step in the database
3. an N10-formyltetrahydrofolate + N1-(5-phospho-β-D-ribosyl)glycinamide => a tetrahydrofolate + N2-formyl-N1-(5-phospho-β-D-ribosyl)glycinamide + H+ (EC 2.1.2.2; GART-RXN)
   enzyme: phosphoribosylglycinamide formyltransferase, encoded by Pahal.7G151600, Pahal.6G253700, Pahal.6G253650
4. ATP + N2-formyl-N1-(5-phospho-β-D-ribosyl)glycinamide + L-glutamine + H2O => H+ + L-glutamate + ADP + phosphate + 2-(formamido)-N1-(5-phospho-β-D-ribosyl)acetamidine (EC 6.3.5.3; FGAMSYN-RXN)
   enzyme: phosphoribosylformylglycinamide synthetase, encoded by Pahal.5G036500, Pahal.9G113400
5. ATP + 2-(formamido)-N1-(5-phospho-β-D-ribosyl)acetamidine => H+ + ADP + phosphate + 5-amino-1-(5-phospho-β-D-ribosyl)imidazole (EC 6.3.3.1; AIRS-RXN)
   enzyme: phosphoribosylformylglycinamide cyclo-ligase, encoded by Pahal.3G144800
[inosine-5'-phosphate biosynthesis II]
6. 5-amino-1-(5-phospho-β-D-ribosyl)imidazole + CO2 <=> 2 H+ + 5-amino-1-(5-phospho-D-ribosyl)imidazole-4-carboxylate (EC 4.1.1.21; AIRCARBOXY-RXN)
   enzyme: phosphoribosylaminoimidazole carboxylase, encoded by Pahal.5G511400
7. ATP + 5-amino-1-(5-phospho-D-ribosyl)imidazole-4-carboxylate + L-aspartate => H+ + ADP + phosphate + 5'-phosphoribosyl-4-(N-succinocarboxamide)-5-aminoimidazole (EC 6.3.2.6; SAICARSYN-RXN)
   enzyme: phosphoribosylaminoimidazole-succinocarboxamide synthase, encoded by Pahal.2G295600
8. 5'-phosphoribosyl-4-(N-succinocarboxamide)-5-aminoimidazole => fumarate + 5-amino-1-(5-phospho-D-ribosyl)imidazole-4-carboxamide (EC 4.3.2.2; AICARSYN-RXN)
   enzyme: 5'-phosphoribosyl-4-(N-succinocarboxamide)-5-aminoimidazole lyase, encoded by Pahal.9G488200
9. an N10-formyltetrahydrofolate + 5-amino-1-(5-phospho-D-ribosyl)imidazole-4-carboxamide => a tetrahydrofolate + 5-formamido-1-(5-phospho-D-ribosyl)-imidazole-4-carboxamide (EC 2.1.2.3; AICARTRANSFORM-RXN)
   enzyme: AICAR transformylase, encoded by Pahal.6G067400, Pahal.2G362400
10. 5-formamido-1-(5-phospho-D-ribosyl)-imidazole-4-carboxamide => IMP + H2O (EC 3.5.4.10; IMPCYCLOHYDROLASE-RXN)
   enzyme: IMP cyclohydrolase, encoded by Pahal.6G067400, Pahal.2G362400
[guanosine ribonucleotides de novo biosynthesis]
11. IMP + H2O + NAD+ <=> XMP + NADH + H+ (EC 1.1.1.205; IMP-DEHYDROG-RXN)
   enzyme: inosine 5'-monophosphate dehydrogenase, encoded by Pahal.2G022200, Pahal.9G064800
12. XMP + H2O + L-glutamine + ATP => 2 H+ + L-glutamate + GMP + diphosphate + AMP (EC 6.3.5.2; GMP-SYN-GLUT-RXN)
   enzyme: xanthosine-5'-phosphate:L-glutamine amido-ligase (AMP-forming), encoded by Pahal.6G135800
13. ATP + GMP <=> ADP + GDP (EC 2.7.4.8; GUANYL-KIN-RXN)
   enzyme: guanylate kinase, encoded by Pahal.3G446900, Pahal.9G485100
14. ATP + GDP => ADP + GTP (EC 2.7.4.6; GDPKIN-RXN)
   no enzyme is linked to this step in the database
[guanosine deoxyribonucleotides de novo biosynthesis I]
15. GDP + a reduced thioredoxin => dGDP + an oxidized thioredoxin + H2O (EC 1.17.4.1; GDPREDUCT-RXN)
   enzyme: ribonucleoside-diphosphate reductase, encoded by Pahal.7G205800, Pahal.5G254200, Pahal.5G254300, Pahal.1G436400, Pahal.4G278800, Pahal.4G312100
16. ATP + dGDP => ADP + dGTP (EC 2.7.4.6; DGDPKIN-RXN)
   no enzyme is linked to this step in the database
[adenosine ribonucleotides de novo biosynthesis]
17. L-aspartate + IMP + GTP => adenylosuccinate + phosphate + GDP + 2 H+ (EC 6.3.4.4; ADENYLOSUCCINATE-SYNTHASE-RXN)
   enzyme: adenylosuccinate synthetase, encoded by Pahal.7G172300, Pahal.8G030800, Pahal.9G585600, Pahal.9G126200
18. adenylosuccinate => AMP + fumarate (EC 4.3.2.2; AMPSYN-RXN)
   enzyme: adenylosuccinate lyase, encoded by Pahal.9G488200
19. ATP + AMP <=> 2 ADP (EC 2.7.4.3; ADENYL-KIN-RXN)
   enzyme: adenylate kinase, encoded by Pahal.3G064500, Pahal.7G333100, Pahal.8G136900, Pahal.2G106400, Pahal.6G007300, Pahal.6G017400, Pahal.6G105000, Pahal.9G618700
[adenosine deoxyribonucleotides de novo biosynthesis I]
20. ADP + a reduced thioredoxin => dADP + an oxidized thioredoxin + H2O (EC 1.17.4.1; ADPREDUCT-RXN)
21. ATP + dADP => ADP + dATP (EC 2.7.4.6; DADPKIN-RXN)
   no enzyme is linked to this step in the database

Genes (36): Pahal.5G073700, Pahal.3G269900, Pahal.7G151600, Pahal.6G253700, Pahal.6G253650, Pahal.5G036500, Pahal.9G113400, Pahal.3G144800, Pahal.5G511400, Pahal.2G295600, Pahal.9G488200, Pahal.6G067400, Pahal.2G362400, Pahal.2G022200, Pahal.9G064800, Pahal.6G135800, Pahal.3G446900, Pahal.9G485100, Pahal.7G205800, Pahal.5G254200, Pahal.5G254300, Pahal.1G436400, Pahal.4G278800, Pahal.4G312100, Pahal.7G172300, Pahal.8G030800, Pahal.9G585600, Pahal.9G126200, Pahal.3G064500, Pahal.7G333100, Pahal.8G136900, Pahal.2G106400, Pahal.6G007300, Pahal.6G017400, Pahal.6G105000, Pahal.9G618700
